Nucleotide metabolism > deoxynucleotides > biosynthesis > ribonucleoside-diphosphate reductase heterodimer > large subunit
Capsicum annuum, MapMan bin assignment (PLAZA 5.0)

Identifier: 6.3.1.1.1
Parent bin: Nucleotide metabolism > deoxynucleotides > biosynthesis > ribonucleoside-diphosphate reductase heterodimer

Genes assigned to this bin (2):
- CAN.G787.26
- CAN.G452.1
